LOC107403500 targets
Ziziphus jujuba, PlantRegMap

Product: transcription factor TCP20
Method: promoter scan with the factor's binding motif, no further support

Genes with the motif in their promoter (1677):
LOC107403249, LOC107403264, LOC107403272, LOC107403303, LOC107403314, LOC107403360, LOC107403380, LOC107403381, LOC107403384, LOC107403407, LOC107403412, LOC107403418, LOC107403434, LOC107403436, LOC107403517, LOC107403537, LOC107403540, LOC107403549, LOC107403559, LOC107403563, LOC107403626, LOC107403635, LOC107403662, LOC107403664, LOC107403710,
LOC107403720, LOC107403795, LOC107403798, LOC107403811, LOC107403813, LOC107403837, LOC107403855, LOC107403865, LOC107403868, LOC107403904, LOC107403964, LOC107403990, LOC107404029, LOC107404038, LOC107404045, LOC107404050, LOC107404054, LOC107404103, LOC107404110, LOC107404128, LOC107404146, LOC107404186, LOC107404204, LOC107404206, LOC107404258,
LOC107404270, LOC107404313, LOC107404319, LOC107404400, LOC107404402, LOC107404411, LOC107404477, LOC107404490, LOC107404504, LOC107404512, LOC107404519, LOC107404524, LOC107404556, LOC107404567, LOC107404596, LOC107404627, LOC107404675, LOC107404692, LOC107404695, LOC107404728, LOC107404744, LOC107404760, LOC107404826, LOC107404844, LOC107404860,
LOC107404869, LOC107404871, LOC107404877, LOC107404887, LOC107404957, LOC107404972, LOC107404979, LOC107404996, LOC107405010, LOC107405024, LOC107405090, LOC107405093, LOC107405110, LOC107405115, LOC107405139, LOC107405184, LOC107405237, LOC107405252, LOC107405256, LOC107405288, LOC107405390, LOC107405429, LOC107405431, LOC107405435, LOC107405454,
LOC107405469, LOC107405486, LOC107405534, LOC107405540, LOC107405542, LOC107405577, LOC107405578, LOC107405586, LOC107405590, LOC107405610, LOC107405622, LOC107405639, LOC107405689, LOC107405715, LOC107405731, LOC107405732, LOC107405751, LOC107405771, LOC107405809, LOC107405810, LOC107405850, LOC107405876, LOC107405905, LOC107405934, LOC107405940,
LOC107405969, LOC107406027, LOC107406070, LOC107406079, LOC107406100, LOC107406105, LOC107406133, LOC107406153, LOC107406201, LOC107406216, LOC107406217, LOC107406222, LOC107406227, LOC107406270, LOC107406284, LOC107406302, LOC107406321, LOC107406323, LOC107406333, LOC107406345, LOC107406347, LOC107406348, LOC107406351, LOC107406356, LOC107406392,
LOC107406403, LOC107406412, LOC107406418, LOC107406430, LOC107406514, LOC107406570, LOC107406584, LOC107406624, LOC107406639, LOC107406648, LOC107406651, LOC107406652, LOC107406655, LOC107406657, LOC107406659, LOC107406661, LOC107406673, LOC107406694, LOC107406744, LOC107406747, LOC107406752, LOC107406757, LOC107406786, LOC107406798, LOC107406809,
LOC107406812, LOC107406829, LOC107406839, LOC107406843, LOC107406850, LOC107406864, LOC107406877, LOC107406915, LOC107406925, LOC107406961, LOC107406993, LOC107407037, LOC107407038, LOC107407045, LOC107407068, LOC107407086, LOC107407102, LOC107407127, LOC107407143, LOC107407149, LOC107407158, LOC107407182, LOC107407185, LOC107407209, LOC107407238,
LOC107407244, LOC107407254, LOC107407259, LOC107407271, LOC107407275, LOC107407288, LOC107407297, LOC107407317, LOC107407321, LOC107407324, LOC107407331, LOC107407345, LOC107407348, LOC107407353, LOC107407395, LOC107407414, LOC107407426, LOC107407431, LOC107407433, LOC107407434, LOC107407436, LOC107407478, LOC107407479, LOC107407484, LOC107407485,
LOC107407489, LOC107407494, LOC107407500, LOC107407501, LOC107407509, LOC107407526, LOC107407528, LOC107407547, LOC107407549, LOC107407587, LOC107407597, LOC107407620, LOC107407680, LOC107407687, LOC107407690, LOC107407691, LOC107407692, LOC107407710, LOC107407714, LOC107407715, LOC107407728, LOC107407736, LOC107407771, LOC107407796, LOC107407799,
LOC107407806, LOC107407808, LOC107407816, LOC107407824, LOC107407827, LOC107407833, LOC107407842, LOC107407851, LOC107407860, LOC107407885, LOC107407915, LOC107407925, LOC107407929, LOC107407932, LOC107407937, LOC107407943, LOC107407965, LOC107407968, LOC107407972, LOC107407982, LOC107407983, LOC107407986, LOC107407998, LOC107407999, LOC107408013,
LOC107408016, LOC107408020, LOC107408022, LOC107408025, LOC107408027, LOC107408031, LOC107408039, LOC107408040, LOC107408044, LOC107408055, LOC107408060, LOC107408064, LOC107408068, LOC107408101, LOC107408105, LOC107408113, LOC107408116, LOC107408135, LOC107408137, LOC107408142, LOC107408143, LOC107408145, LOC107408153, LOC107408155, LOC107408162,
LOC107408200, LOC107408204, LOC107408218, LOC107408219, LOC107408220, LOC107408225, LOC107408233, LOC107408278, LOC107408305, LOC107408331, LOC107408366, LOC107408383, LOC107408395, LOC107408400, LOC107408413, LOC107408415, LOC107408420, LOC107408445, LOC107408458, LOC107408460, LOC107408485, LOC107408514, LOC107408515, LOC107408522, LOC107408532,
LOC107408545, LOC107408568, LOC107408573, LOC107408579, LOC107408580, LOC107408625, LOC107408650, LOC107408655, LOC107408683, LOC107408699, LOC107408703, LOC107408710, LOC107408754, LOC107408812, LOC107408844, LOC107408845, LOC107408850, LOC107408867, LOC107408877, LOC107408879, LOC107408880, LOC107408885, LOC107408899, LOC107408907, LOC107408908,
LOC107408910, LOC107408922, LOC107408924, LOC107408947, LOC107408970, LOC107409001, LOC107409009, LOC107409012, LOC107409020, LOC107409027, LOC107409035, LOC107409114, LOC107409123, LOC107409145, LOC107409150, LOC107409152, LOC107409166, LOC107409167, LOC107409175, LOC107409179, LOC107409185, LOC107409203, LOC107409204, LOC107409205, LOC107409209,
LOC107409225, LOC107409228, LOC107409234, LOC107409244, LOC107409251, LOC107409259, LOC107409354, LOC107409360, LOC107409400, LOC107409403, LOC107409460, LOC107409499, LOC107409507, LOC107409508, LOC107409543, LOC107409593, LOC107409607, LOC107409616, LOC107409631, LOC107409646, LOC107409647, LOC107409689, LOC107409706, LOC107409788, LOC107409922,
LOC107409956, LOC107409991, LOC107410004, LOC107410039, LOC107410124, LOC107410143, LOC107410221, LOC107410320, LOC107410321, LOC107410323, LOC107410324, LOC107410430, LOC107410432, LOC107410448, LOC107410455, LOC107410486, LOC107410488, LOC107410492, LOC107410499, LOC107410501, LOC107410514, LOC107410525, LOC107410542, LOC107410546, LOC107410580,
LOC107410592, LOC107410649, LOC107410683, LOC107410706, LOC107410711, LOC107410782, LOC107410830, LOC107410832, LOC107410839, LOC107410848, LOC107410930, LOC107410932, LOC107410958, LOC107410981, LOC107411019, LOC107411027, LOC107411035, LOC107411043, LOC107411060, LOC107411061, LOC107411064, LOC107411068, LOC107411076, LOC107411081, LOC107411109,
LOC107411156, LOC107411167, LOC107411168, LOC107411207, LOC107411208, LOC107411233, LOC107411235, LOC107411257, LOC107411277, LOC107411282, LOC107411283, LOC107411386, LOC107411426, LOC107411441, LOC107411446, LOC107411455, LOC107411470, LOC107411488, LOC107411490, LOC107411496, LOC107411508, LOC107411546, LOC107411562, LOC107411583, LOC107411596,
LOC107411614, LOC107411668, LOC107411714, LOC107411727, LOC107411741, LOC107411767, LOC107411793, LOC107411818, LOC107411833, LOC107411957, LOC107411963, LOC107412034, LOC107412039, LOC107412093, LOC107412107, LOC107412108, LOC107412110, LOC107412111, LOC107412113, LOC107412124, LOC107412165, LOC107412180, LOC107412182, LOC107412201, LOC107412206,
LOC107412214, LOC107412222, LOC107412251, LOC107412273, LOC107412301, LOC107412302, LOC107412317, LOC107412321, LOC107412323, LOC107412330, LOC107412334, LOC107412338, LOC107412370, LOC107412379, LOC107412417, LOC107412439, LOC107412459, LOC107412469, LOC107412471, LOC107412490, LOC107412500, LOC107412514, LOC107412522, LOC107412549, LOC107412561,
LOC107412579, LOC107412587, LOC107412604, LOC107412613, LOC107412615, LOC107412627, LOC107412634, LOC107412645, LOC107412678, LOC107412693, LOC107412718, LOC107412732, LOC107412753, LOC107412780, LOC107412862, LOC107412874, LOC107412891, LOC107412897, LOC107412973, LOC107412982, LOC107413032, LOC107413038, LOC107413046, LOC107413083, LOC107413096,
LOC107413136, LOC107413186, LOC107413195, LOC107413214, LOC107413236, LOC107413257, LOC107413279, LOC107413314, LOC107413317, LOC107413322, LOC107413327, LOC107413398, LOC107413401, LOC107413409, LOC107413494, LOC107413508, LOC107413516, LOC107413662, LOC107413698, LOC107413786, LOC107413834, LOC107413847, LOC107413850, LOC107413851, LOC107413852,
LOC107413930, LOC107413964, LOC107413999, LOC107414013, LOC107414014, LOC107414020, LOC107414024, LOC107414034, LOC107414044, LOC107414045, LOC107414048, LOC107414084, LOC107414091, LOC107414125, LOC107414133, LOC107414174, LOC107414180, LOC107414211, LOC107414234, LOC107414241, LOC107414264, LOC107414292, LOC107414306, LOC107414314, LOC107414315,
LOC107414319, LOC107414381, LOC107414470, LOC107414503, LOC107414504, LOC107414518, LOC107414521, LOC107414542, LOC107414589, LOC107414614, LOC107414658, LOC107414715, LOC107414744, LOC107414748, LOC107414762, LOC107414765, LOC107414802, LOC107414812, LOC107414818, LOC107414824, LOC107414843, LOC107414858, LOC107414861, LOC107414871, LOC107414888,
LOC107414890, LOC107414900, LOC107414917, LOC107414942, LOC107414950, LOC107414955, LOC107414968, LOC107414992, LOC107414998, LOC107415003, LOC107415010, LOC107415012, LOC107415018, LOC107415038, LOC107415047, LOC107415066, LOC107415122, LOC107415124, LOC107415179, LOC107415193, LOC107415199, LOC107415209, LOC107415238, LOC107415250, LOC107415259,
LOC107415266, LOC107415271, LOC107415293, LOC107415319, LOC107415347, LOC107415349, LOC107415360, LOC107415380, LOC107415394, LOC107415403, LOC107415411, LOC107415416, LOC107415435, LOC107415450, LOC107415495, LOC107415497, LOC107415547, LOC107415587, LOC107415611, LOC107415655, LOC107415668, LOC107415679, LOC107415680, LOC107415691, LOC107415747,
LOC107415764, LOC107415773, LOC107415779, LOC107415807, LOC107415822, LOC107415912, LOC107415943, LOC107415944, LOC107416003, LOC107416030, LOC107416035, LOC107416039, LOC107416041, LOC107416076, LOC107416079, LOC107416113, LOC107416138, LOC107416231, LOC107416249, LOC107416263, LOC107416264, LOC107416274, LOC107416297, LOC107416302, LOC107416304,
LOC107416308, LOC107416334, LOC107416337, LOC107416360, LOC107416387, LOC107416394, LOC107416398, LOC107416440, LOC107416497, LOC107416541, LOC107416558, LOC107416593, LOC107416638, LOC107416699, LOC107416726, LOC107416757, LOC107416797, LOC107416811, LOC107416841, LOC107416870, LOC107416882, LOC107416907, LOC107416961, LOC107416967, LOC107417048,
LOC107417067, LOC107417070, LOC107417086, LOC107417109, LOC107417142, LOC107417144, LOC107417150, LOC107417151, LOC107417155, LOC107417186, LOC107417190, LOC107417201, LOC107417203, LOC107417231, LOC107417285, LOC107417307, LOC107417342, LOC107417364, LOC107417382, LOC107417421, LOC107417435, LOC107417437, LOC107417448, LOC107417458, LOC107417469,
LOC107417472, LOC107417510, LOC107417518, LOC107417542, LOC107417560, LOC107417587, LOC107417598, LOC107417613, LOC107417634, LOC107417651, LOC107417661, LOC107417665, LOC107417734, LOC107417777, LOC107417790, LOC107417859, LOC107417868, LOC107417879, LOC107417898, LOC107417899, LOC107417913, LOC107417941, LOC107418006, LOC107418016, LOC107418038,
LOC107418046, LOC107418096, LOC107418138, LOC107418173, LOC107418181, LOC107418186, LOC107418229, LOC107418230, LOC107418233, LOC107418291, LOC107418304, LOC107418306, LOC107418310, LOC107418313, LOC107418357, LOC107418366, LOC107418375, LOC107418376, LOC107418379, LOC107418392, LOC107418433, LOC107418446, LOC107418448, LOC107418452, LOC107418466,
LOC107418486, LOC107418487, LOC107418496, LOC107418499, LOC107418506, LOC107418534, LOC107418580, LOC107418697, LOC107418740, LOC107418791, LOC107418801, LOC107418823, LOC107418827, LOC107418841, LOC107418868, LOC107418873, LOC107418886, LOC107418910, LOC107418943, LOC107418946, LOC107418953, LOC107419006, LOC107419014, LOC107419082, LOC107419110,
LOC107419121, LOC107419138, LOC107419154, LOC107419225, LOC107419226, LOC107419274, LOC107419329, LOC107419332, LOC107419333, LOC107419377, LOC107419378, LOC107419431, LOC107419433, LOC107419455, LOC107419487, LOC107419490, LOC107419500, LOC107419511, LOC107419614, LOC107419618, LOC107419620, LOC107419691, LOC107419730, LOC107419733, LOC107419739,
LOC107419758, LOC107419775, LOC107419777, LOC107419788, LOC107419794, LOC107419816, LOC107419850, LOC107419851, LOC107419857, LOC107419867, LOC107419917, LOC107419923, LOC107419941, LOC107419964, LOC107419965, LOC107419982, LOC107419992, LOC107419994, LOC107420057, LOC107420092, LOC107420102, LOC107420126, LOC107420138, LOC107420139, LOC107420152,
LOC107420159, LOC107420161, LOC107420166, LOC107420188, LOC107420215, LOC107420239, LOC107420253, LOC107420254, LOC107420257, LOC107420258, LOC107420274, LOC107420275, LOC107420284, LOC107420291, LOC107420301, LOC107420311, LOC107420330, LOC107420357, LOC107420358, LOC107420422, LOC107420432, LOC107420433, LOC107420435, LOC107420464, LOC107420470,
LOC107420518, LOC107420520, LOC107420555, LOC107420564, LOC107420616, LOC107420633, LOC107420637, LOC107420675, LOC107420705, LOC107420713, LOC107420714, LOC107420715, LOC107420726, LOC107420746, LOC107420755, LOC107420778, LOC107420791, LOC107420813, LOC107420844, LOC107420859, LOC107420882, LOC107420886, LOC107420896, LOC107420928, LOC107420961,
LOC107421018, LOC107421031, LOC107421050, LOC107421071, LOC107421075, LOC107421080, LOC107421095, LOC107421127, LOC107421160, LOC107421161, LOC107421181, LOC107421222, LOC107421228, LOC107421241, LOC107421308, LOC107421329, LOC107421335, LOC107421346, LOC107421367, LOC107421369, LOC107421380, LOC107421425, LOC107421440, LOC107421452, LOC107421454,
LOC107421455, LOC107421456, LOC107421465, LOC107421475, LOC107421480, LOC107421488, LOC107421506, LOC107421525, LOC107421537, LOC107421570, LOC107421583, LOC107421600, LOC107421644, LOC107421652, LOC107421664, LOC107421668, LOC107421669, LOC107421670, LOC107421692, LOC107421698, LOC107421700, LOC107421701, LOC107421707, LOC107421714, LOC107421718,
LOC107421743, LOC107421744, LOC107421764, LOC107421782, LOC107421807, LOC107421829, LOC107421898, LOC107421901, LOC107422054, LOC107422062, LOC107422088, LOC107422090, LOC107422103, LOC107422105, LOC107422138, LOC107422171, LOC107422172, LOC107422200, LOC107422206, LOC107422223, LOC107422263, LOC107422350, LOC107422357, LOC107422392, LOC107422448,
LOC107422449, LOC107422497, LOC107422498, LOC107422533, LOC107422548, LOC107422626, LOC107422663, LOC107422667, LOC107422682, LOC107422710, LOC107422714, LOC107422718, LOC107422732, LOC107422748, LOC107422778, LOC107422797, LOC107422802, LOC107422829, LOC107422832, LOC107422847, LOC107422849, LOC107422873, LOC107422883, LOC107422914, LOC107422958,
LOC107422962, LOC107422973, LOC107423009, LOC107423010, LOC107423015, LOC107423023, LOC107423108, LOC107423148, LOC107423173, LOC107423199, LOC107423224, LOC107423285, LOC107423315, LOC107423359, LOC107423372, LOC107423386, LOC107423392, LOC107423402, LOC107423410, LOC107423414, LOC107423415, LOC107423467, LOC107423482, LOC107423508, LOC107423514,
LOC107423516, LOC107423556, LOC107423573, LOC107423582, LOC107423591, LOC107423596, LOC107423611, LOC107423626, LOC107423657, LOC107423681, LOC107423769, LOC107423784, LOC107423789, LOC107423791, LOC107423822, LOC107423824, LOC107423828, LOC107423860, LOC107423861, LOC107423872, LOC107423878, LOC107423889, LOC107423921, LOC107423942, LOC107423951,
LOC107423953, LOC107423961, LOC107423969, LOC107423993, LOC107424008, LOC107424014, LOC107424020, LOC107424050, LOC107424054, LOC107424066, LOC107424073, LOC107424087, LOC107424119, LOC107424121, LOC107424211, LOC107424232, LOC107424237, LOC107424285, LOC107424290, LOC107424334, LOC107424340, LOC107424344, LOC107424378, LOC107424440, LOC107424443,
LOC107424506, LOC107424509, LOC107424516, LOC107424547, LOC107424573, LOC107424582, LOC107424586, LOC107424672, LOC107424718, LOC107424729, LOC107424740, LOC107424743, LOC107424752, LOC107424877, LOC107424888, LOC107424889, LOC107424927, LOC107424945, LOC107424950, LOC107424967, LOC107424995, LOC107424997, LOC107425036, LOC107425063, LOC107425086,
LOC107425088, LOC107425091, LOC107425095, LOC107425101, LOC107425121, LOC107425149, LOC107425159, LOC107425170, LOC107425187, LOC107425216, LOC107425233, LOC107425261, LOC107425267, LOC107425278, LOC107425318, LOC107425377, LOC107425401, LOC107425404, LOC107425415, LOC107425430, LOC107425442, LOC107425443, LOC107425451, LOC107425504, LOC107425526,
LOC107425604, LOC107425609, LOC107425647, LOC107425656, LOC107425798, LOC107425803, LOC107425825, LOC107425846, LOC107425892, LOC107425904, LOC107425938, LOC107425971, LOC107425975, LOC107425998, LOC107426020, LOC107426024, LOC107426054, LOC107426065, LOC107426103, LOC107426106, LOC107426113, LOC107426133, LOC107426197, LOC107426204, LOC107426205,
LOC107426210, LOC107426223, LOC107426239, LOC107426274, LOC107426278, LOC107426291, LOC107426297, LOC107426303, LOC107426320, LOC107426333, LOC107426351, LOC107426416, LOC107426420, LOC107426423, LOC107426426, LOC107426467, LOC107426505, LOC107426551, LOC107426579, LOC107426584, LOC107426585, LOC107426593, LOC107426604, LOC107426615, LOC107426629,
LOC107426651, LOC107426673, LOC107426685, LOC107426699, LOC107426713, LOC107426770, LOC107426778, LOC107426809, LOC107426814, LOC107426835, LOC107426841, LOC107426843, LOC107426848, LOC107426878, LOC107426905, LOC107426910, LOC107426914, LOC107426919, LOC107426931, LOC107426933, LOC107426959, LOC107426969, LOC107426970, LOC107426986, LOC107427051,
LOC107427053, LOC107427060, LOC107427061, LOC107427081, LOC107427104, LOC107427112, LOC107427137, LOC107427138, LOC107427163, LOC107427167, LOC107427171, LOC107427205, LOC107427265, LOC107427284, LOC107427291, LOC107427303, LOC107427317, LOC107427325, LOC107427337, LOC107427338, LOC107427381, LOC107427394, LOC107427401, LOC107427402, LOC107427409,
LOC107427479, LOC107427498, LOC107427517, LOC107427518, LOC107427519, LOC107427540, LOC107427541, LOC107427561, LOC107427566, LOC107427582, LOC107427586, LOC107427624, LOC107427686, LOC107427720, LOC107427734, LOC107427739, LOC107427741, LOC107427793, LOC107427795, LOC107427818, LOC107427840, LOC107427844, LOC107427868, LOC107427885, LOC107427886,
LOC107427918, LOC107427962, LOC107427981, LOC107427987, LOC107428006, LOC107428007, LOC107428041, LOC107428065, LOC107428068, LOC107428093, LOC107428111, LOC107428113, LOC107428125, LOC107428131, LOC107428172, LOC107428219, LOC107428239, LOC107428241, LOC107428272, LOC107428278, LOC107428315, LOC107428353, LOC107428362, LOC107428368, LOC107428374,
LOC107428393, LOC107428435, LOC107428468, LOC107428472, LOC107428487, LOC107428504, LOC107428505, LOC107428507, LOC107428515, LOC107428519, LOC107428526, LOC107428531, LOC107428542, LOC107428545, LOC107428567, LOC107428571, LOC107428588, LOC107428589, LOC107428606, LOC107428629, LOC107428663, LOC107428703, LOC107428712, LOC107428715, LOC107428719,
LOC107428762, LOC107428796, LOC107428838, LOC107428848, LOC107428857, LOC107428948, LOC107428949, LOC107428959, LOC107428968, LOC107428969, LOC107428970, LOC107428983, LOC107428985, LOC107429024, LOC107429033, LOC107429059, LOC107429067, LOC107429079, LOC107429143, LOC107429266, LOC107429288, LOC107429293, LOC107429304, LOC107429312, LOC107429319,
LOC107429330, LOC107429376, LOC107429407, LOC107429413, LOC107429420, LOC107429422, LOC107429426, LOC107429440, LOC107429443, LOC107429449, LOC107429456, LOC107429473, LOC107429490, LOC107429493, LOC107429522, LOC107429544, LOC107429575, LOC107429592, LOC107429595, LOC107429605, LOC107429660, LOC107429683, LOC107429695, LOC107429752, LOC107429766,
LOC107429775, LOC107429778, LOC107429792, LOC107429844, LOC107429863, LOC107429878, LOC107429881, LOC107429895, LOC107429908, LOC107429955, LOC107430002, LOC107430004, LOC107430005, LOC107430020, LOC107430060, LOC107430068, LOC107430121, LOC107430124, LOC107430126, LOC107430129, LOC107430138, LOC107430187, LOC107430202, LOC107430210, LOC107430241,
LOC107430243, LOC107430248, LOC107430272, LOC107430302, LOC107430338, LOC107430348, LOC107430358, LOC107430367, LOC107430393, LOC107430409, LOC107430412, LOC107430423, LOC107430431, LOC107430439, LOC107430441, LOC107430467, LOC107430477, LOC107430516, LOC107430541, LOC107430553, LOC107430566, LOC107430567, LOC107430578, LOC107430585, LOC107430594,
LOC107430630, LOC107430655, LOC107430666, LOC107430763, LOC107430765, LOC107430801, LOC107430805, LOC107430822, LOC107430827, LOC107430831, LOC107430857, LOC107430860, LOC107430876, LOC107430882, LOC107430957, LOC107430960, LOC107430963, LOC107431086, LOC107431111, LOC107431124, LOC107431163, LOC107431167, LOC107431196, LOC107431239, LOC107431240,
LOC107431242, LOC107431244, LOC107431262, LOC107431323, LOC107431356, LOC107431357, LOC107431362, LOC107431374, LOC107431380, LOC107431393, LOC107431398, LOC107431469, LOC107431471, LOC107431490, LOC107431527, LOC107431530, LOC107431532, LOC107431537, LOC107431557, LOC107431560, LOC107431571, LOC107431592, LOC107431619, LOC107431725, LOC107431734,
LOC107431782, LOC107431794, LOC107431797, LOC107431866, LOC107431867, LOC107431869, LOC107431882, LOC107431889, LOC107431892, LOC107431895, LOC107431898, LOC107431943, LOC107431950, LOC107431951, LOC107431955, LOC107432048, LOC107432055, LOC107432060, LOC107432065, LOC107432083, LOC107432090, LOC107432091, LOC107432130, LOC107432139, LOC107432152,
LOC107432159, LOC107432226, LOC107432251, LOC107432252, LOC107432291, LOC107432297, LOC107432303, LOC107432326, LOC107432329, LOC107432351, LOC107432368, LOC107432369, LOC107432372, LOC107432394, LOC107432435, LOC107432459, LOC107432467, LOC107432483, LOC107432490, LOC107432505, LOC107432535, LOC107432539, LOC107432660, LOC107432669, LOC107432700,
LOC107432743, LOC107432766, LOC107432774, LOC107432776, LOC107432778, LOC107432824, LOC107432828, LOC107432833, LOC107432897, LOC107432924, LOC107432943, LOC107432964, LOC107433003, LOC107433009, LOC107433064, LOC107433079, LOC107433115, LOC107433131, LOC107433155, LOC107433163, LOC107433174, LOC107433236, LOC107433272, LOC107433273, LOC107433301,
LOC107433346, LOC107433468, LOC107433526, LOC107433540, LOC107433584, LOC107433595, LOC107433599, LOC107433611, LOC107433617, LOC107433624, LOC107433648, LOC107433654, LOC107433658, LOC107433689, LOC107433706, LOC107433708, LOC107433709, LOC107433734, LOC107433788, LOC107433853, LOC107433867, LOC107433911, LOC107433982, LOC107434008, LOC107434012,
LOC107434018, LOC107434023, LOC107434048, LOC107434083, LOC107434109, LOC107434118, LOC107434137, LOC107434146, LOC107434174, LOC107434177, LOC107434182, LOC107434189, LOC107434231, LOC107434251, LOC107434358, LOC107434387, LOC107434390, LOC107434406, LOC107434438, LOC107434449, LOC107434484, LOC107434551, LOC107434636, LOC107434639, LOC107434659,
LOC107434676, LOC107434684, LOC107434719, LOC107434722, LOC107434728, LOC107434732, LOC107434779, LOC107434781, LOC107434802, LOC107434843, LOC107434852, LOC107434859, LOC107434886, LOC107434916, LOC107434923, LOC107434927, LOC107434956, LOC107434996, LOC107434997, LOC107435043, LOC107435062, LOC107435066, LOC107435089, LOC107435158, LOC107435159,
LOC107435178, LOC107435182, LOC107435184, LOC107435186, LOC107435197, LOC107435207, LOC107435213, LOC107435228, LOC107435300, LOC107435331, LOC107435340, LOC107435345, LOC107435386, LOC107435415, LOC107435417, LOC107435419, LOC107435430, LOC107435484, LOC107435525, LOC107435543, LOC107435554, LOC107435608, LOC107435644, LOC107435659, LOC107435661,
LOC107435669, LOC107435675, LOC107435702, LOC107435712, LOC107435713, LOC107435732, LOC107435746, LOC107435841, LOC107435844, LOC107435847, LOC107435849, LOC107435869, LOC107435897, LOC107435899, LOC107435946, LOC107435951, LOC107435954, LOC107435965, TRNAC-GCA, TRNAF-GAA, TRNAG-UCC, TRNAN-GUU, TRNAQ-CUG, TRNAR-UCU, TRNAV-AAC,
TRNAV-CAC, TRNAY-GUA
